Organism: Serratia marcescens subsp. marcescens Db11
Category: Metabolite Pathway / Metabolic
Propagated by homology from SMP0000984

Description:
Threhalose biosynthesis begins with an Alpha-D-glucose-1-phosphate interacting with an ATP through a glucose-1-phosphate adenylyltransferase resulting in the release of a pyrophosphate and an ADP-glucose. The latter compound interacts in a reversible reaction with an amylose through a glycogen synthase resulting in the release of an ADP and an amylose. Amylose then interacts in a reversible reaction with 1,4-α-glucan branching enzyme resulting in a glycogen Glycogen can also be produced by a reversible reaction with Amylose through a maltodextrin phosphorylase, releasing a phosphate and a glycogen. Glycogen is then transformed into trehalose through a glycogen debranching enzyme. Alpha Alpha Trehalose can be degraded by reacting with with a water molecule through a cytoplasmic trehalase resulting in the release of a Beta-D-glucose and an Alpha-D-glucose.phosphorylated resulting in a Beta-D-glucose 6-phosphate. This compound is phosphorylated and can then join glycolysis Alpha Alpha Trehalose can be degraded in the periplasmic space by reacting with with a water molecule through a periplasmic trehalase resulting in the release of a Beta-D-glucose and an Alpha-D-glucose. The beta-D-glucose can be transported into the cytosol through a PTS permease where it is phosphorylated resulting in a Beta-D-glucose 6-phosphate. This compound can then join glycolysis

Compounds and other labels in the diagram:
Adenosine diphosphate; Adenosine triphosphate; ADP-glucose; Amylose; Fructose 1,6-bisphosphate; glucose-specific enzyme IIA component of PTS; Glycogen; Hydrogen Ion; Lipopolysaccharide; Magnesium; Phosphate; Protein; Pyridoxal 5'-phosphate; Pyrophosphate; Water; α,α-trehalose; α-D-Glucose; α-D-glucose-1-phosphate; β-D-Glucose; β-D-Glucose 6-phosphate

Reactions among these elements:
1. 4 Amylose => Glycogen + 2 α-D-Glucose; catalysed by Glycogen debranching enzyme
2. Glycogen <=> α,α-trehalose; catalysed by glycogen debranching enzyme
3. α-D-Glucose <=> β-D-Glucose

Pathway: Secondary Metabolites: Trehalose Biosynthesis and Metabolism (SMP0449422)